Drug metabolism - other enzymes - Ciconia boyciana (Oriental stork)
KEGG pathway cboy00983
Organism: Ciconia boyciana (Oriental stork) (Eukaryotes > Animals > Birds > other Neoaves)
Genes are placed on KEGG's reference pathway by orthology. The organism may not use every step.
Only part of this genome's gene assignments is listed here.
Class: Metabolism > Xenobiotics biodegradation and metabolism

Reactions:
- Capecitabine (JAN/USP/INN) => 5'-Deoxy-5-fluorocytidine. Capecitabine + H2O <=> 5'-Deoxy-5-fluorocytidine + 1-Pentanol + CO2 (R08220, EC 3.1.1.1). Catalysed by carboxylesterase 1: 140656707; carboxylesterase 2: 140656706.
- 5'-Deoxy-5-fluorocytidine => Doxifluridine (JP19/INN). 5'-Deoxy-5-fluorocytidine + H2O <=> 5'-Deoxy-5-fluorouridine + Ammonia (R08221, EC 3.5.4.5). Catalysed by cytidine deaminase: CDA (140661696).
- Doxifluridine (JP19/INN) => Fluorouracil (JP19/USP/INN). 5'-Deoxy-5-fluorouridine + Orthophosphate <=> 5-FU + 5-Deoxyribose-1-phosphate (R08222, EC 2.4.2.4). Catalysed by thymidine phosphorylase: TYMP (140649247).
- Fluorouracil (JP19/USP/INN) => 5,6-Dihydro-5-fluorouracil. 5-FU + NADPH + H+ <=> 5,6-Dihydro-5-fluorouracil + NADP+ (R08226, EC 1.3.1.2). Catalysed by dihydropyrimidine dehydrogenase (NADP+): DPYD (140654425).
- 5,6-Dihydro-5-fluorouracil => alpha-Fluoro-beta-ureidopropionic acid. 5,6-Dihydro-5-fluorouracil + H2O <=> alpha-Fluoro-beta-ureidopropionic acid (R08227, EC 3.5.2.2). Catalysed by dihydropyrimidinase: DPYS (140646848).
- alpha-Fluoro-beta-ureidopropionic acid => alpha-Fluoro-beta-alanine. alpha-Fluoro-beta-ureidopropionic acid + H2O <=> alpha-Fluoro-beta-alanine + CO2 + Ammonia (R08228, EC 3.5.1.6). Catalysed by beta-ureidopropionase: UPB1 (140659739).
- Fluorouracil (JP19/USP/INN) <=> 5-Fluorouridine. 5-FU + alpha-D-Ribose 1-phosphate <=> 5-Fluorouridine + Orthophosphate (R08229, EC 2.4.2.3). Catalysed by uridine phosphorylase: UPP1 (140646981), UPP2 (140657607).
- 5-Fluorouridine => 5-Fluorouridine monophosphate. 5-Fluorouridine + ATP <=> 5-Fluorouridine monophosphate + ADP (R08232, EC 2.7.1.48). Catalysed by uridine kinase: 140650129, UCK2 (140653951), UCKL1 (140659488), UCK1 (140661142).
- 5-Fluorouridine monophosphate => 5-Fluorouridine diphosphate. ATP + 5-Fluorouridine monophosphate <=> ADP + 5-Fluorouridine diphosphate (R11891, EC 2.7.4.14). Catalysed by UMP-CMP kinase: CMPK1 (140654063).
- 5-Fluorouridine diphosphate => 5-Fluorodeoxyuridine diphosphate. 5-Fluorodeoxyuridine diphosphate + Thioredoxin disulfide + H2O <=> 5-Fluorouridine diphosphate + Thioredoxin (R11893, EC 1.17.4.1). Catalysed by ribonucleoside-diphosphate reductase subunit M1: RRM1 (140646700); ribonucleoside-diphosphate reductase subunit M2: RRM2B (140647466), RRM2 (140650394).
- 5-Fluorodeoxyuridine diphosphate => 5-Fluorodeoxyuridine triphosphate. ATP + 5-Fluorodeoxyuridine diphosphate <=> ADP + 5-Fluorodeoxyuridine triphosphate (R11895, EC 2.7.4.6). Catalysed by nucleoside-diphosphate kinase: NME6 (140649168), NME4 (140659238), NME3 (140659239), 140660516, 140660517, NME7 (140661116).
- 5-Fluorodeoxyuridine triphosphate => 5-Fluorodeoxyuridine monophosphate. 5-Fluorodeoxyuridine triphosphate + H2O <=> 5-Fluorodeoxyuridine monophosphate + Diphosphate (R11896, EC 3.6.1.23). Catalysed by dUTP diphosphatase: DUT (140656020).
- 5-Fluorodeoxyuridine monophosphate => 5-Fluorodeoxyuridine diphosphate. ATP + 5-Fluorodeoxyuridine monophosphate <=> ADP + 5-Fluorodeoxyuridine diphosphate (R11892, EC 2.7.4.14). Catalysed by UMP-CMP kinase: CMPK1.
- 5-Fluorouridine diphosphate => 5-Fluorouridine triphosphate. ATP + 5-Fluorouridine diphosphate <=> ADP + 5-Fluorouridine triphosphate (R11894, EC 2.7.4.6). Catalysed by nucleoside-diphosphate kinase: NME6, NME4, NME3, 140660516, 140660517, NME7.
- Fluorouracil (JP19/USP/INN) <=> Floxuridine (USP/INN). 5-FU + 2-Deoxy-D-ribose 1-phosphate <=> 5-Fluorodeoxyuridine + Orthophosphate (R08230, EC 2.4.2.4). Catalysed by thymidine phosphorylase: TYMP.
- Floxuridine (USP/INN) => 5-Fluorodeoxyuridine monophosphate. 5-Fluorodeoxyuridine + ATP <=> 5-Fluorodeoxyuridine monophosphate + ADP (R08233, EC 2.7.1.21). Catalysed by thymidine kinase: TK2 (140657056), TK1 (140660473).
- Fluorouracil (JP19/USP/INN) => 5-Fluorouridine monophosphate. 5-FU + 5-Phospho-alpha-D-ribose 1-diphosphate <=> 5-Fluorouridine monophosphate + Diphosphate (R08231, EC 2.4.2.10). Catalysed by uridine monophosphate synthetase: UMPS (140657673).
- Mercaptopurine (INN) => 6-Thiourate. 6-Mercaptopurine + 2 H2O + 2 Oxygen <=> 6-Thiourate + 2 Hydrogen peroxide (R08235, EC 1.17.3.2). Catalysed by xanthine dehydrogenase/oxidase: XDH (140650301).
- Mercaptopurine (INN) => 6-Methylmercaptopurine. 6-Mercaptopurine + S-Adenosyl-L-methionine <=> 6-Methylmercaptopurine + S-Adenosyl-L-homocysteine (R08236, EC 2.1.1.67). Catalysed by thiopurine S-methyltransferase: TPMT (140648026).
- 6-Methylmercaptopurine => 6-Methylthiopurine 5'-monophosphate ribonucleotide. 6-Methylmercaptopurine + 5-Phospho-alpha-D-ribose 1-diphosphate <=> 6-Methylthiopurine 5'-monophosphate ribonucleotide + Diphosphate (R08238, EC 2.4.2.8). Catalysed by hypoxanthine phosphoribosyltransferase: 140657062, HPRT1 (140658409).
- Mercaptopurine (INN) => 6-Thioinosine-5'-monophosphate. 6-Mercaptopurine + 5-Phospho-alpha-D-ribose 1-diphosphate <=> 6-Thioinosine-5'-monophosphate + Diphosphate (R08237, EC 2.4.2.8). Catalysed by hypoxanthine phosphoribosyltransferase: 140657062, HPRT1.
- 6-Thioinosine-5'-monophosphate => 6-Methylthiopurine 5'-monophosphate ribonucleotide. 6-Thioinosine-5'-monophosphate + S-Adenosyl-L-methionine <=> 6-Methylthiopurine 5'-monophosphate ribonucleotide + S-Adenosyl-L-homocysteine (R08239, EC 2.1.1.67). Catalysed by thiopurine S-methyltransferase: TPMT.
- 6-Thioinosine-5'-monophosphate => 6-Thioxanthine 5'-monophosphate. 6-Thioinosine-5'-monophosphate + NAD+ + H2O <=> 6-Thioxanthine 5'-monophosphate + NADH + H+ (R08240, EC 1.1.1.205). Catalysed by IMP dehydrogenase: IMPDH1 (140652160), IMPDH2 (140657873).
- 6-Thioxanthine 5'-monophosphate => 6-Thioguanosine monophosphate. 6-Thioxanthine 5'-monophosphate + ATP + L-Glutamine + H2O <=> 6-Thioguanosine monophosphate + AMP + Diphosphate + L-Glutamate (R08244, EC 6.3.5.2). Catalysed by GMP synthase (glutamine-hydrolysing): GMPS (140654645).
- 6-Thioguanosine monophosphate => 6-Methylthioguanosine monophosphate. 6-Thioguanosine monophosphate + S-Adenosyl-L-methionine <=> 6-Methylthioguanosine monophosphate + S-Adenosyl-L-homocysteine (R08246, EC 2.1.1.67). Catalysed by thiopurine S-methyltransferase: TPMT.
- 6-Mercaptopurine ribonucleoside triphosphate => 6-Thioinosine-5'-monophosphate. 6-Mercaptopurine ribonucleoside triphosphate + H2O <=> 6-Thioinosine-5'-monophosphate + Diphosphate (R08243, EC 3.6.1.66). Catalysed by XTP/dITP diphosphohydrolase: ITPA (140654188).
- Tioguanine (INN) => 6-Thioguanosine monophosphate. Thioguanine + 5-Phospho-alpha-D-ribose 1-diphosphate <=> 6-Thioguanosine monophosphate + Diphosphate (R08245, EC 2.4.2.8). Catalysed by hypoxanthine phosphoribosyltransferase: 140657062, HPRT1.
- N-Acetylisoniazid => Isonicotinic acid + Acetylhydrazine. N-Acetylisoniazid + H2O <=> Acetylhydrazine + Isonicotinic acid (R08249, EC 3.1.1.1). Catalysed by carboxylesterase 1: 140656707.
- Isoniazid (JP19/USP/INN) => Hydrazine + Isonicotinic acid. Isoniazid + H2O <=> Isonicotinic acid + Hydrazine (R08251, EC 3.1.1.1). Catalysed by carboxylesterase 1: 140656707.
- Irinotecan (INN) => SN-38. Irinotecan + H2O <=> SN-38 + 1,4'-Bipiperidine-1'-carboxylic acid (R08255, EC 3.1.1.1). Catalysed by carboxylesterase 1: 140656707; carboxylesterase 2: 140656706.
- SN-38 => SN38 glucuronide. SN-38 + UDP-glucuronate <=> SN38 glucuronide + UDP (R08259, EC 2.4.1.17). Catalysed by glucuronosyltransferase: 140657600, 140657606.
- SN38 glucuronide => SN-38. SN38 glucuronide + H2O <=> SN-38 + D-Glucuronate (R08260, EC 3.2.1.31). Catalysed by beta-glucuronidase: GUSB (140661060).
- NPC => SN-38. NPC + H2O <=> SN-38 + 4-Amino-1-piperidinecarboxylic acid (R08258, EC 3.1.1.1). Catalysed by carboxylesterase 1: 140656707; carboxylesterase 2: 140656706.
